A KEGG organism pathway
Organism: Streptomyces tirandamycinicus (Prokaryotes > Bacteria > Actinomycetota > Streptomyces)
The steps and any description are KEGG's general ones. This genome's genes are matched to them by orthology.

[Genes]
- arc (DDW44_02265): proteasome ATPase [K13527]
- prcA (DDW44_02245): proteasome subunit alpha [K03432; EC 3.4.25.1]
- prcB (DDW44_02250): proteasome subunit beta [K03433; EC 3.4.25.1]

Name of this pathway: Proteasome - Streptomyces tirandamycinicus
KEGG pathway stir03050
Class: Genetic Information Processing > Folding, sorting and degradation
